A KEGG organism pathway
Organism: Halomonas halophila (Prokaryotes > Bacteria > other Gammaproteobacteria > Halomonas)
Derived from the reference map by orthology, which does not show that the pathway is active here.

## Genes
  htpG (QWG60_12790): molecular chaperone HtpG [K04079]
  QWG60_04675: tRNA-Ile [K14230]
  QWG60_11355: tRNA-Met [K14230]
  QWG60_11655: tRNA-Met [K14230]
  QWG60_14815: tRNA-Met [K14230]
  QWG60_15715: tRNA-Met [K14230]
  dnaK (QWG60_15820): molecular chaperone DnaK [K04043]
  groL (QWG60_09850): chaperonin GroEL [K04077; EC 5.6.1.7]
  QWG60_04840: gamma-glutamylcyclotransferase [K07232; EC 4.3.2.7]

The pathway described above: Integrated stress response (ISR) signaling pathway - Halomonas halophila
KEGG pathway hhao04156
Class: Cellular Processes > Cell growth and death
